Pathway: RNA polymerase - Streptococcus chenjunshii
KEGG pathway schj03020
Organism: Streptococcus chenjunshii (Prokaryotes > Bacteria > Bacilli > Streptococcus)
Projected from a reference pathway through KEGG orthologs, so not all of it need apply to this organism.
Only part of this genome's gene assignments is listed here.
Class: Genetic Information Processing > Transcription

## Genes
* rpoB (DDV21_000735): DNA-directed RNA polymerase subunit beta [K03043; EC 2.7.7.6]
* rpoC (DDV21_000740): DNA-directed RNA polymerase subunit beta' [K03046; EC 2.7.7.6]
* DDV21_009595: DNA-directed RNA polymerase subunit delta [K03048]
